Purine synthesis in Guyana massiliensis LF 3
Subsystem of AGORA2 Guyana massiliensis LF 3, a genome-scale metabolic model of Guyana massiliensis LF 3, version 2.01. It holds 11 reactions and 10 genes.
Reactions are grouped by the subsystem they have in other AGORA2 strains.

- N6-(1,2-Dicarboxyethyl)-AMP <=> AMP + Fumarate in the cytoplasm. adenylsuccinate lyase (EC 4.3.2.2), encoded by Guyana_massiliensis_LF_3.RAST.CDS.1597.
- (S)-2-[5-Amino-1-(5-phospho-D-ribosyl)imidazole-4-carboxamido]succinate <=> 5-Amino-1-(5-Phospho-D-ribosyl)imidazole-4-carboxamide + Fumarate in the cytoplasm. adenylosuccinate lyase (EC 4.3.2.2), encoded by Guyana_massiliensis_LF_3.RAST.CDS.1597.
- 10-Formyltetrahydrofolate + 5-Amino-1-(5-Phospho-D-ribosyl)imidazole-4-carboxamide <=> 5-Formamido-1-(5-phospho-D-ribosyl)imidazole-4-carboxamide + 5,6,7,8-Tetrahydrofolate in the cytoplasm. Phosphoribosylaminoimidazolecarboxamide Formyltransferase (EC 2.1.2.3), encoded by Guyana_massiliensis_LF_3.RAST.CDS.1600 and Guyana_massiliensis_LF_3.RAST.CDS.1600.
- H2O + IMP <=> 5-Formamido-1-(5-phospho-D-ribosyl)imidazole-4-carboxamide in the cytoplasm. IMP Cyclohydrolase (EC 2.1.2.3, 3.5.4.10), encoded by Guyana_massiliensis_LF_3.RAST.CDS.1600 and Guyana_massiliensis_LF_3.RAST.CDS.1600.
- L-glutamine + H2O + 5-Phospho-alpha-D-ribose 1-diphosphate => L-glutamate + Diphosphate + 5-Phospho-beta-D-ribosylamine in the cytoplasm. Glutamine Phosphoribosyldiphosphate Amidotransferase (EC 2.4.2.14), encoded by Guyana_massiliensis_LF_3.RAST.CDS.1479 or Guyana_massiliensis_LF_3.RAST.CDS.837.
- ATP + Glycine + 5-Phospho-beta-D-ribosylamine => ADP + N1-(5-Phospho-D-ribosyl)glycinamide + H+ + phosphate in the cytoplasm. phosphoribosylglycinamide synthetase (EC 6.3.4.13), encoded by Guyana_massiliensis_LF_3.RAST.CDS.1599.
- 10-Formyltetrahydrofolate + N1-(5-Phospho-D-ribosyl)glycinamide => N2-Formyl-N1-(5-phospho-D-ribosyl)glycinamide + H+ + 5,6,7,8-Tetrahydrofolate in the cytoplasm. phosphoribosylglycinamide formyltransferase, irreversible (EC 2.1.2.2), encoded by Guyana_massiliensis_LF_3.RAST.CDS.1601.
- ATP + N2-Formyl-N1-(5-phospho-D-ribosyl)glycinamide + L-glutamine + H2O => ADP + 2-(Formamido)-N1-(5-phospho-D-ribosyl)acetamidine + L-glutamate + H+ + phosphate in the cytoplasm. Phosphoribosylformylglycinamidine Synthase (EC 6.3.5.3), encoded by unknown gene and Guyana_massiliensis_LF_3.RAST.CDS.1598 and Guyana_massiliensis_LF_3.RAST.CDS.1598.
- ATP + 2-(Formamido)-N1-(5-phospho-D-ribosyl)acetamidine => ADP + 5-amino-1-(5-phospho-D-ribosyl)imidazole + 2 H+ + phosphate in the cytoplasm. phosphoribosylaminoimidazole synthase (EC 6.3.3.1), encoded by Guyana_massiliensis_LF_3.RAST.CDS.1602.
- 5-amino-1-(5-phospho-D-ribosyl)imidazole + ATP + Bicarbonate => 5-amino-1-(5-phospho-D-ribosyl)imidazole-4-carboxylate + ADP + H+ + phosphate in the cytoplasm. Phosphoribosylaminoimidazole carboxylase (EC 4.1.1.21), encoded by Guyana_massiliensis_LF_3.RAST.CDS.1604 and unknown gene.
- 5-amino-1-(5-phospho-D-ribosyl)imidazole-4-carboxylate + L-aspartate + ATP => (S)-2-[5-Amino-1-(5-phospho-D-ribosyl)imidazole-4-carboxamido]succinate + ADP + H+ + phosphate in the cytoplasm. phosphoribosylaminoimidazolesuccinocarboxamide synthase (EC 6.3.2.6), encoded by Guyana_massiliensis_LF_3.RAST.CDS.1603.

Genes: Guyana_massiliensis_LF_3.RAST.CDS.1597, Guyana_massiliensis_LF_3.RAST.CDS.1600, Guyana_massiliensis_LF_3.RAST.CDS.1604, Guyana_massiliensis_LF_3.RAST.CDS.1601, Guyana_massiliensis_LF_3.RAST.CDS.1479, Guyana_massiliensis_LF_3.RAST.CDS.837, Guyana_massiliensis_LF_3.RAST.CDS.1599, Guyana_massiliensis_LF_3.RAST.CDS.1602, Guyana_massiliensis_LF_3.RAST.CDS.1603, Guyana_massiliensis_LF_3.RAST.CDS.1598